A KEGG organism pathway
Organism: Oceaniferula spumae (Prokaryotes > Bacteria > Verrucomicrobiota > Oceaniferula)
The steps and any description are KEGG's general ones. This genome's genes are matched to them by orthology.

Reactions:
- Nitrite => Ammonia. Ammonia + 3 NAD+ + 2 H2O <=> Nitrite + 3 NADH + 3 H+ (R00787, EC 1.7.1.15). Catalysed by nitrite reductase (NADH) large subunit: nasB (NT6N_19930); nitrite reductase (NADH) small subunit: NT6N_19940.
- Ammonia => L-Glutamine. ATP + L-Glutamate + Ammonia <=> ADP + Orthophosphate + L-Glutamine (R00253, EC 6.3.1.2). Catalysed by glutamine synthetase: NT6N_02410.
- L-Glutamine => L-Glutamate. 2 L-Glutamate + 2 Oxidized ferredoxin <=> L-Glutamine + 2-Oxoglutarate + 2 Reduced ferredoxin + 2 H+ (R00021, EC 1.4.7.1). Catalysed by glutamate synthase (ferredoxin): NT6N_04870.
- L-Glutamate <=> Ammonia. L-Glutamate + NAD+ + H2O <=> 2-Oxoglutarate + Ammonia + NADH + H+ (R00243, EC 1.4.1.3). Catalysed by glutamate dehydrogenase (NAD(P)+): NT6N_25170.
- L-Glutamate <=> Ammonia. L-Glutamate + NADP+ + H2O <=> 2-Oxoglutarate + Ammonia + NADPH + H+ (R00248, EC 1.4.1.3, 1.4.1.4). Catalysed by glutamate dehydrogenase (NAD(P)+): NT6N_25170; glutamate dehydrogenase (NADP+): gdhA (NT6N_22740).
- CO2 => HCO3-. HCO3- + H+ <=> CO2 + H2O (R10092, EC 4.2.1.1). Catalysed by carbonic anhydrase: NT6N_09950; carbonic anhydrase: NT6N_32480.

Other genes on the map:
- crnA (NT6N_19900): (GenBank) MFS transporter [K02575]

The pathway described above: Nitrogen metabolism - Oceaniferula spumae
KEGG pathway osu00910
Class: Metabolism > Energy metabolism

The biological process of the nitrogen cycle is a complex interplay among different microorganisms catalyzing different reactions, where nitrogen is found in various oxidation states ranging from +5 in nitrate to -3 in ammonia. The core nitrogen cycle involves four reduction pathways and two oxidation pathways. Nitrogen fixation is the process of reducing atmospheric molecular nitrogen to ammonia, a biologically useful reduced form incorporated into amino acids and other vital compounds. The ability of fixing atmospheric nitrogen by the nitrogenase enzyme complex is present in restricted prokaryotes (diazotrophs). The other reduction pathways are assimilatory nitrate reduction and dissimilatory nitrate reduction both for conversion to ammonia, and denitrification. Denitrification is a respiration in which nitrate or nitrite is reduced as a terminal electron acceptor under low oxygen or anoxic conditions, producing gaseous nitrogen compounds (N2, NO and N2O) to the atmosphere. The two oxidation pathways are nitrification and anaerobic ammonium oxidation (anammox). Nitrification is the oxidation of ammonia (NH3) with oxygen into nitrite followed by the oxidation of nitrite into nitrate. The first step is performed by ammonia-oxidizing microorganisms (e.g., Nitrosomonas and Nitrosococcus) and the second step by nitrite-oxidizing microorganisms (e.g., Nitrobacter). Anammox is a biochemical process of oxidizing ammonium (NH4+) into dinitrogen gas (N2) using nitrite as an electron acceptor. It occurs in the anammoxosome, a membrane bound compartment inside the cytoplasm, of anammox bacteria (e.g., Planctomycetes).
